Starch and sucrose metabolism in Corynebacterium afermentans subsp. lipophilum
Subsystem of 144184.3 (emmamglass/ProbioticsAndWomensHealth), a genome-scale metabolic model of Corynebacterium afermentans subsp. lipophilum. It holds 13 reactions and 14 genes.
The model file names no subsystems; reactions are grouped by the subsystem or pathway that their identifiers have in BiGG, VMH, KEGG or MetaCyc, so a group may be only a fragment of its pathway.
The model names genes by KEGG entries, such as lxy:O159_27230. These are probably homologs, not this organism's own genes.

- D-Glucoside + H2O <-> D-Glucose + ROH in the cytosol. D-Glucoside glucohydrolase (EC 3.2.1.21), encoded by lxy:O159_27230 or mfol:DXT68_14260.
- CELB + H2O <-> 2 beta-D-Glucose in the cytosol. Cellobiose Glucohydrolase (EC 3.2.1.21), encoded by lxy:O159_27230 or mfol:DXT68_14260.
- beta-D-Glucose 1-phosphate <-> beta-D-Glucose 6-phosphate in the cytosol. beta-D-Glucose 1-phosphate 1,6-phosphomutase (EC 5.4.2.6), encoded by metu:GNH96_04160.
- Sucrose + Protein N-pros-phosphohistidine <-> 6-Phosphosucrose + Protein histidine in the cytosol. R06212 (EC 2.7.1.69), encoded by actz:CWT12_05570.
- H2O + 6-Phosphosucrose <-> D-Fructose + D-glucose-6-phosphate in the cytosol. Beta-Fructofuranosidase (EC 3.2.1.26), encoded by cuv:CUREI_04730.
- Amylose + Glucose-1-phosphate <-> Starch + Phosphate in the cytosol. 1,4-alpha-D-Glucan:orthophosphate alpha-D-glucosyltransferase (EC 2.4.1.1), encoded by cuv:CUREI_08650 or mick:B1A86_00005805 or cuv:CUREI_07665.
- H2O + Sucrose <-> FRUCTOSE + ALPHA-D-GLUCOSE in the cytosol. R06088 (EC 3.2.1.20, 3.2.1.26, 3.2.1.48), encoded by cuv:CUREI_04730 or dco:SAMEA4475696_1400.
- Maltose + H2O <-> 2 ALPHA-D-GLUCOSE in the cytosol. maltose glucohydrolase (EC 3.2.1.20), encoded by dco:SAMEA4475696_1400.
- ATP + FRUCTOSE <-> ADP + H+ + 6-O-phosphonato-beta-D-fructofuranose in the cytosol. Hexokinase (EC 2.7.1.1, 2.7.1.4), encoded by cii:CIMIT_01870.
- ATP + Glucose-1-phosphate -> ADPglucose + PPi in the cytosol. Adenosine Diphosphate Glucose Pyrophosphorylase (EC 2.7.7.27), encoded by cuv:CUREI_04740.
- UDP-glucose + 6-O-phosphonato-alpha-D-glucopyranose <-> UDP + Trehalose 6-phosphate in the cytosol. Udpglucose:D-Glucose-6-Phosphate 1-Alpha-D-Glucosyltransferase, Nucleus (EC 2.4.1.15), encoded by cuv:CUREI_09640.
- Trehalose 6-phosphate + H2O <-> TRHL + Phosphate in the cytosol. R06228 (EC 3.1.3.12), encoded by cuv:CUREI_09650.
- UDPglucuronate <-> UDPgalacturonate in the cytosol. UDP glucuronic epimerase (EC 5.1.3.6), encoded by deo:CAY53_10930.

Genes: lxy:O159_27230, mfol:DXT68_14260, metu:GNH96_04160, actz:CWT12_05570, cuv:CUREI_08650, mick:B1A86_00005805, cuv:CUREI_07665, cuv:CUREI_04730, dco:SAMEA4475696_1400, cuv:CUREI_04740, cuv:CUREI_09650, cuv:CUREI_09640, cii:CIMIT_01870, deo:CAY53_10930